Terpenoid backbone biosynthesis - Miniphocaeibacter halophilus
KEGG pathway mhap00900
Organism: Miniphocaeibacter halophilus (Prokaryotes > Bacteria > other Bacillota > Miniphocaeibacter)
Projected from a reference pathway through KEGG orthologs, so not all of it need apply to this organism.
Class: Metabolism > Metabolism of terpenoids and polyketides

[C10-C20 isoprenoid biosynthesis, bacteria (module M00364, complete in this genome)]
1) Dimethylallyl diphosphate + Isopentenyl diphosphate => Geranyl diphosphate. Dimethylallyl diphosphate + Isopentenyl diphosphate <=> Diphosphate + Geranyl diphosphate (R01658, EC 2.5.1.1). Catalysed by geranylgeranyl diphosphate synthase, type II: JFY71_09660.
2) Geranyl diphosphate + Isopentenyl diphosphate => trans,trans-Farnesyl diphosphate. Geranyl diphosphate + Isopentenyl diphosphate <=> Diphosphate + trans,trans-Farnesyl diphosphate (R02003, EC 2.5.1.10). Catalysed by geranylgeranyl diphosphate synthase, type II: JFY71_09660.
3) trans,trans-Farnesyl diphosphate + Isopentenyl diphosphate => Geranylgeranyl diphosphate. trans,trans-Farnesyl diphosphate + Isopentenyl diphosphate <=> Diphosphate + Geranylgeranyl diphosphate (R02061, EC 2.5.1.29). Catalysed by geranylgeranyl diphosphate synthase, type II: JFY71_09660.

[C5 isoprenoid biosynthesis, non-mevalonate pathway (module M00096, partly present)]
1) D-Glyceraldehyde 3-phosphate + Pyruvate <=> 1-Deoxy-D-xylulose 5-phosphate. Reaction R05636. No gene is listed for this step.
2) 1-Deoxy-D-xylulose 5-phosphate => 2-C-Methyl-D-erythritol 4-phosphate. Reaction R05688. No gene is listed for this step.
3) 2-C-Methyl-D-erythritol 4-phosphate => 4-(Cytidine 5'-diphospho)-2-C-methyl-D-erythritol. 2-C-Methyl-D-erythritol 4-phosphate + CTP <=> 4-(Cytidine 5'-diphospho)-2-C-methyl-D-erythritol + Diphosphate (R05633, EC 2.7.7.60). Catalysed by 2-C-methyl-D-erythritol 4-phosphate cytidylyltransferase: ispD (JFY71_08710).
4) 4-(Cytidine 5'-diphospho)-2-C-methyl-D-erythritol => 2-Phospho-4-(cytidine 5'-diphospho)-2-C-methyl-D-erythritol. 4-(Cytidine 5'-diphospho)-2-C-methyl-D-erythritol + ATP <=> 2-Phospho-4-(cytidine 5'-diphospho)-2-C-methyl-D-erythritol + ADP (R05634, EC 2.7.1.148). Catalysed by 4-diphosphocytidyl-2-C-methyl-D-erythritol kinase: JFY71_00115.
5) 2-Phospho-4-(cytidine 5'-diphospho)-2-C-methyl-D-erythritol => 2-C-Methyl-D-erythritol 2,4-cyclodiphosphate. 2-Phospho-4-(cytidine 5'-diphospho)-2-C-methyl-D-erythritol <=> 2-C-Methyl-D-erythritol 2,4-cyclodiphosphate + CMP (R05637, EC 4.6.1.12). Catalysed by 2-C-methyl-D-erythritol 2,4-cyclodiphosphate synthase: JFY71_08715.
6) 2-C-Methyl-D-erythritol 2,4-cyclodiphosphate => 1-Hydroxy-2-methyl-2-butenyl 4-diphosphate. 2-C-Methyl-D-erythritol 2,4-cyclodiphosphate + 2 Reduced ferredoxin <=> 1-Hydroxy-2-methyl-2-butenyl 4-diphosphate + H2O + 2 Oxidized ferredoxin (R08689, EC 1.17.7.1). Catalysed by (E)-4-hydroxy-3-methylbut-2-enyl-diphosphate synthase: ispG (JFY71_10365). Alternatively: 1-Hydroxy-2-methyl-2-butenyl 4-diphosphate + H2O + Oxidized flavodoxin <=> 2-C-Methyl-D-erythritol 2,4-cyclodiphosphate + Reduced flavodoxin (R10859, EC 1.17.7.3). Catalysed by (E)-4-hydroxy-3-methylbut-2-enyl-diphosphate synthase: ispG.
7) 1-Hydroxy-2-methyl-2-butenyl 4-diphosphate => Isopentenyl diphosphate. Reaction R05884. No gene is listed for this step.
8) Isopentenyl diphosphate <=> Dimethylallyl diphosphate (R01123, EC 5.3.3.2). Catalysed by isopentenyl-diphosphate Delta-isomerase: JFY71_00310.

[Further reactions]
  trans-Anhydromevalonate 5-phosphate => Isopentenyl phosphate. trans-Anhydromevalonate 5-phosphate <=> Isopentenyl phosphate + CO2 (R12895, EC 4.1.1.126). Catalysed by flavin prenyltransferase: JFY71_04550.
  trans,trans-Farnesyl diphosphate => di-trans,poly-cis-Undecaprenyl diphosphate. trans,trans-Farnesyl diphosphate + 8 Isopentenyl diphosphate <=> di-trans,poly-cis-Undecaprenyl diphosphate + 8 Diphosphate (R06447, EC 2.5.1.31). Catalysed by undecaprenyl diphosphate synthase: JFY71_10380.

[Other genes on the map]
  JFY71_09730: bifunctional 4-hydroxy-3-methylbut-2-enyl diphosphate reductase/30S ribosomal protein S1 [K02945]

[Modules complete in this genome]
  C10-C20 isoprenoid biosynthesis, bacteria (M00364)
